Organism: Pontibacter actiniarum. Proteins placed by automatic annotation (unreviewed entries).

Sub-pathway: AMP from ADP
Step 1 of 1: adenylate kinase (EC 2.7.4.3). Genes: adk (CA264_13380, A0A1X9YTW6)
  AMP + ATP = 2 ADP [RHEA:12973]

Pathway: AMP biosynthesis via salvage pathway (purine metabolism) in Pontibacter actiniarum.
